AGORA2 Rothia aeria F0474: Galactose metabolism
Organism: Rothia aeria F0474
4 reactions and 4 genes.

reaction | equation | compartment | EC | gene rule | PMID
2-dehydro-3-deoxy-6-phosphogalactonate aldolase | 2-Dehydro-3-deoxy-D-galactonate 6-phosphate <-> Glyceraldehyde 3-phosphate + Pyruvate | cytosol | 4.1.2.21 | g.24422.CDS.1092 | -
Galactokinase | ATP + D-Galactose -> ADP + D-galactopyranose 1-phosphate + proton | cytosol | 2.7.1.6 | g.24422.CDS.1067 | -
UTP-Glucose-1-Phosphate Uridylyltransferase | D-Glucose 1-phosphate + proton + UTP <-> Diphosphate + UDPglucose | cytosol | 2.7.7.9 | g.24422.CDS.1604 | -
UDPglucose 4-Epimerase | UDPglucose <-> UDP-D-galactose(2-) | cytosol | 5.1.3.2 | g.24422.CDS.2004 | -